One subsystem of EMBL GEMs Roseomonas rosea DSM 14916, a genome-scale metabolic model of Roseomonas rosea DSM 14916: 8 reactions and 7 genes.
The model file names no subsystems; reactions are grouped by the subsystem or pathway that their identifiers have in BiGG, VMH, KEGG or MetaCyc, so a group may be only a fragment of its pathway.

- (R)-2,3-Dihydroxy-3-methylpentanoate → H2O + R 2 Oxo 3 methylpentanoate in the cytosol. Dihydroxy acid dehydratase  2 3 dihydroxy 3 methylpentanoate, encoded by WP_073138822.1.
- H2O + L-Isoleucine + NAD+ ⇌ H+ + NADH + Ammonium + R 2 Oxo 3 methylpentanoate in the cytosol. Isoleucine dehydrogenase (EC 1.4.1.20, 1.4.1.9), no gene assigned.
- Reduced glutathione + H2O ⇌ Cys-Gly + L-Glutamate in the extracellular space. Gamma glutamyltransferase (EC 3.4.19, 3.4.19.13), encoded by WP_073132700.1.
- D-erythro-1-(Imidazol-4-yl)glycerol 3-phosphate + H+ → H2O + 3-(Imidazol-4-yl)-2-oxopropyl phosphate in the cytosol. Imidazoleglycerol phosphate dehydratase (EC 4.2.1.19), encoded by WP_073137297.1.
- L-Glutamate + 3-(Imidazol-4-yl)-2-oxopropyl phosphate → 2-Oxoglutarate + H+ + L-Histidinol phosphate in the cytosol. Histidinol phosphate transaminase (EC 2.6.1.9), encoded by WP_073132033.1 or WP_073137294.1.
- Carbamoyl phosphate + L Ornithine ⇌ L-Citrulline + H+ + Phosphate in the cytosol. Ornithine carbamoyltransferase (EC 2.1.3.3), encoded by WP_073130682.1.
- H2O + S-Ribosyl-L-homocysteine → L-Homocysteine + D-Ribose in the cytosol. 5 deoxyribos 5 ylhomocysteinase (EC 4.4.1.21), no gene assigned.
- L-Aspartate + 2-keto-4-methylthiobutyrate → L-Methionine + Oxaloacetate in the cytosol. 2 keto 4 methylthiobutyrate transamination, encoded by WP_073134661.1.

Genes: WP_073138822.1, WP_073132700.1, WP_073132033.1, WP_073137294.1, WP_073137297.1, WP_073130682.1, WP_073134661.1

Subsystem: Amino acids and related molecules